CoA synthesis in Parvibacter caecicola NM48 B13
Subsystem of AGORA2 Parvibacter caecicola NM48 B13, a genome-scale metabolic model of Parvibacter caecicola NM48 B13, version 2.01. It holds 8 reactions and 7 genes.
Reactions are grouped by the subsystem they have in other AGORA2 strains.

- apoprotein + CoA → acyl carrier protein + H+ + adenosine 3,5-bismonophosphate(4-) in the cytoplasm. acyl-carrier protein synthase (EC 2.7.8.7), encoded by Parvibacter_caecicola_NM48_B13__.RAST.CDS.284.
- 2-Dehydropantoate + H+ + NADPH ⇌ NADP+ + (R)-Pantoate in the cytoplasm. 2 dehydropantoate 2 reductase (EC 1.1.1.169), encoded by Parvibacter_caecicola_NM48_B13__.RAST.CDS.320.
- ATP + (R)-Pantothenate → D-4-Phosphopantothenate + ADP + H+ in the cytoplasm. Pantothenate Kinase (EC 2.7.1.33), encoded by Parvibacter_caecicola_NM48_B13__.RAST.CDS.1014 or Parvibacter_caecicola_NM48_B13__.RAST.CDS.1244.
- D-4-Phosphopantothenate + ATP + L-cysteine → N-((R)-4-Phosphopantothenoyl)-L-cysteine + AMP + H+ + Diphosphate in the cytoplasm. Phosphopantothenate-Cysteine Ligase (EC 6.3.2.-, 6.3.2.5), encoded by Parvibacter_caecicola_NM48_B13__.RAST.CDS.148.
- N-((R)-4-Phosphopantothenoyl)-L-cysteine + H+ → CO2 + Pantetheine 4-phosphate in the cytoplasm. Phosphopantothenoylcysteine Decarboxylase (EC 4.1.1.36), encoded by Parvibacter_caecicola_NM48_B13__.RAST.CDS.148 and Parvibacter_caecicola_NM48_B13__.RAST.CDS.148.
- ATP + H+ + Pantetheine 4-phosphate → Dephospho-CoA + Diphosphate in the cytoplasm. Phosphopantetheine Adenylyltransferase (Ec 2.7.7.3), encoded by Parvibacter_caecicola_NM48_B13__.RAST.CDS.167.
- ATP + Dephospho-CoA → ADP + CoA + H+ in the cytoplasm. Dephospho Coenzyme A Kinase (EC 2.7.1.24), encoded by Parvibacter_caecicola_NM48_B13__.RAST.CDS.294.
- D-4-Phosphopantothenate + CTP + L-cysteine → N-((R)-4-Phosphopantothenoyl)-L-cysteine + CMP + H+ + Diphosphate in the cytoplasm. (R)-4-Phosphopantothenate:L-Cysteine Ligase Ec:6.3.2.5, encoded by Parvibacter_caecicola_NM48_B13__.RAST.CDS.148.